A KEGG organism pathway
Organism: Ovis canadensis (bighorn sheep) (Eukaryotes > Animals > Mammals > Artiodactyla)
The steps and any description are KEGG's general ones. This genome's genes are matched to them by orthology.
Only part of this genome's gene assignments is listed here.

## Interactions and regulation (reference wiring, genes placed by orthology)
- RIGI activates MAVS.
- MAVS activates TRAF3 and CHUK/IKBKB/IKBKG.
- TRAF3 activates TBK1.
- TBK1 activates IRF3 by phosphorylation.
- IRF3 induces expression of 138432671 [IFNB]/138432675 [IFNB]/138434580 [IFNB].
- CHUK/IKBKB/IKBKG activates NFKBIB/NFKBIA.
- IFIH1 activates MAVS.
- NFKB1/RELA induces expression of 138432671 [IFNB]/138432675 [IFNB]/138434580 [IFNB].
- TLR2 activates MYD88.
- MYD88 activates IRAK4.
- IRAK4 activates TRAF6.
- TRAF6 activates the complex of MAP3K7 + TAB2.
- The complex of MAP3K7 + TAB2 activates CHUK/IKBKB/IKBKG by phosphorylation.
- The complex of MAP3K7 + TAB2 indirectly activates MAPK8/MAPK9/MAPK10.
- MAPK8/MAPK9/MAPK10 activates JUN/FOS.
- JUN/FOS induces expression of IL1B, IL6 and IL12A/IL12B.
- TLR7/TLR9 activates MYD88.
- 138432671 [IFNB]/138432675 [IFNB]/138434580 [IFNB] activates IFNAR2.
- IFNAR2 binds JAK1/TYK2.
- JAK1/TYK2 activates STAT1/STAT2 by phosphorylation.
- RACK1 binds IFNAR2 and STAT1/STAT2.
- TNFAIP3 inhibits TRAF6.
- NFKB1/RELA induces expression of IL1B, IL6 and IL12A/IL12B.
- FASLG activates FAS.
- FAS activates FADD.
- FADD activates CASP8.
- CASP8 activates CASP3 and BID.
- BID activates BAX and BAK1.
- RCHY1 inhibits TP53 by ubiquitination.
- TP73 induces expression of BBC3.
- TRADD activates FADD.
- BAD inhibits BCL2 and BCL2L1.
- BCL2 inhibits BAX and BAK1.
- APAF1 activates CASP9.
- CASP9 activates CASP3.
- CDKN1B inhibits the complex of CCNE1/CCNE2 + CDK4/CDK6/CDK2.
- IL2 activates IL2RA/IL2RB.
- IL2RA/IL2RB binds JAK1/JAK3.
- JAK1/JAK3 activates STAT3/STAT5B/138447591 [STAT5A] by phosphorylation.
- CD28 indirectly activates PIK3R1 group (PIK3R1, PIK3R2, PIK3R3, PIK3CD, PIK3CA, PIK3CB).
- PIK3R1 group activates Phosphatidylinositol-3,4,5-trisphosphate.
- Phosphatidylinositol-3,4,5-trisphosphate activates AKT3/AKT2/AKT1.
- AKT3/AKT2/AKT1 inhibits GSK3B by phosphorylation.

## Genes
- PIK3CD (138416502): phosphatidylinositol-4,5-bisphosphate 3-kinase catalytic subunit alpha/beta/delta [K00922; EC 2.7.1.153]
- PIK3CA (138423491): phosphatidylinositol-4,5-bisphosphate 3-kinase catalytic subunit alpha/beta/delta [K00922; EC 2.7.1.153]
- PIK3CB (138425832): phosphatidylinositol-4,5-bisphosphate 3-kinase catalytic subunit alpha/beta/delta [K00922; EC 2.7.1.153]
- APAF1 (138437572): apoptotic protease-activating factor [K02084]
- CDK4 (138437472): cyclin-dependent kinase 4 [K02089; EC 2.7.11.22]
- CDK6 (138439120): cyclin-dependent kinase 6 [K02091; EC 2.7.11.22]
- BAD (138426998): Bcl-2-antagonist of cell death [K02158]
- BAX (138419063): apoptosis regulator BAX [K02159]
- BCL2 (138428422): apoptosis regulator Bcl-2 [K02161]
- CASP3 (138431063): caspase 3 [K02187; EC 3.4.22.56]
- CDK2 (138437540): cyclin-dependent kinase 2 [K02206; EC 2.7.11.22]
- FADD (138427215): FAS-associated death domain protein [K02373]
- NFKB1 (138442363): nuclear factor NF-kappa-B p105 subunit [K02580]
- NFKBIB (138418851): NF-kappa-B inhibitor beta [K02581]
- PIK3R1 (138421834): phosphoinositide-3-kinase regulatory subunit alpha/beta/delta [K02649]
- PIK3R2 (138440105): phosphoinositide-3-kinase regulatory subunit alpha/beta/delta [K02649]
- PIK3R3 (138440360): phosphoinositide-3-kinase regulatory subunit alpha/beta/delta [K02649]
- GSK3B (138421119): glycogen synthase kinase 3 beta [K03083; EC 2.7.11.26]
- CSNK2B (138425399): casein kinase II subunit beta [K03115]
- TRADD (138418609): tumor necrosis factor receptor type 1-associated DEATH domain protein [K03171]
- TRAF3 (138423669): TNF receptor-associated factor 3 [K03174]
- TRAF6 (138421202): TNF receptor-associated factor 6 [K03175; EC 2.3.2.27]
- 138432526: translation initiation factor 2 subunit 1 [K03237]
- EIF2S1 (138443828): translation initiation factor 2 subunit 1 [K03237]
- FOS (138443198): proto-oncogene protein c-fos [K04379]
- FASLG (138416478): tumor necrosis factor ligand superfamily member 6 [K04389]
- FAS (138427847): tumor necrosis factor receptor superfamily member 6 [K04390]
- CASP8 (138434119): caspase 8 [K04398; EC 3.4.22.61]
- CASP9 (138416571): caspase 9 [K04399; EC 3.4.22.62]
- TAB2 (138444933): TAK1-binding protein 2 [K04404]
- MAP3K7 (138444800): mitogen-activated protein kinase kinase kinase 7 [K04427; EC 2.7.11.25]
- MAPK8 (138430308): mitogen-activated protein kinase 8/9/10 (c-Jun N-terminal kinase) [K04440; EC 2.7.11.24]
- MAPK9 (138440071): mitogen-activated protein kinase 8/9/10 (c-Jun N-terminal kinase) [K04440; EC 2.7.11.24]
- MAPK10 (138442181): mitogen-activated protein kinase 8/9/10 (c-Jun N-terminal kinase) [K04440; EC 2.7.11.24]
- JUN (138441758): transcription factor AP-1 [K04448]
- TP53 (138447469): tumor protein p53 [K04451]
- AKT3 (138416431): RAC serine/threonine-protein kinase [K04456; EC 2.7.11.1]
- AKT2 (138418135): RAC serine/threonine-protein kinase [K04456; EC 2.7.11.1]
- AKT1 (138423522): RAC serine/threonine-protein kinase [K04456; EC 2.7.11.1]
- CHUK (138427568): inhibitor of nuclear factor kappa-B kinase subunit alpha [K04467; EC 2.7.11.10]
- IL1B (138435556): interleukin 1 beta [K04519]
- BCL2L1 (138417627): Bcl-2-like 1 (apoptosis regulator Bcl-X) [K04570]
- STAT3 (138447597): signal transducer and activator of transcription 3 [K04692]
- BID (138437904): BH3 interacting domain death agonist [K04726]
- MYD88 (138424486): myeloid differentiation primary response protein MyD88 [K04729]
- IRAK4 (138437366): interleukin-1 receptor-associated kinase 4 [K04733; EC 2.7.11.1]
- NFKBIA (138423145): NF-kappa-B inhibitor alpha [K04734]
- RELA (138427043): transcription factor p65 [K04735]
- IL2RA (138417308): interleukin 2 receptor alpha [K05068]
- IL2RB (138437663): interleukin 2 receptor beta [K05069]
- IFNAR2 (138418117): interferon receptor 2 [K05131]
- TLR7 (138930142): toll-like receptor 7 [K05404]
- IL6 (138439207): interleukin 6 [K05405]
- IL12A (138435561): interleukin 12A [K05406]
- TBK1 (138437440): TANK-binding kinase 1 [K05410; EC 2.7.11.10]
- IRF3 (138419084): interferon regulatory factor 3 [K05411]
- 138432671: interferon beta-2-like [K05415]
- 138432675: interferon beta-2-like [K05415]
- 138434580: interferon beta-2 [K05415]
- IL12B (138441473): interleukin 12B [K05425]
- IL2 (138422502): interleukin 2 [K05429]
- MSN (138930990): moesin [K05763]
- CD3D (138421283): T-cell surface glycoprotein CD3 delta chain [K06450]
- CD3G (138421282): T-cell surface glycoprotein CD3 gamma chain [K06452]
- CD28 (138434138): CD28 antigen [K06470]
- 138440216: C-type lectin domain family 4 member L/M [K06563]
- CDKN1B (138435961): cyclin-dependent kinase inhibitor 1B [K06624]
- CCNE1 (138418089): G1/S-specific cyclin-E1 [K06626]
- CCNE2 (138445970): G1/S-specific cyclin-E1 [K06626]
- IKBKB (138430744): inhibitor of nuclear factor kappa-B kinase subunit beta [K07209; EC 2.7.11.10]
- IKBKG (138930348): inhibitor of nuclear factor kappa-B kinase subunit gamma [K07210]
- RAB9A (138930152): Ras-related protein Rab-9A [K07899]
- RAB9B (138930564): Ras-related protein Rab-9B [K07900]
- BBC3 (138418229): Bcl-2-binding component 3 [K10132]
- RCHY1 (138442646): RING finger and CHY zinc finger domain-containing protein 1 [K10144; EC 2.3.2.27]
- TP73 (138416526): tumor protein p73 [K10148]
- TLR2 (138422149): toll-like receptor 2 [K10159]
- TLR9 (138424471): toll-like receptor 9 [K10161]
- JAK1 (138442403): Janus kinase 1 [K11217; EC 2.7.10.2]
- JAK3 (138440116): Janus kinase 3 [K11218; EC 2.7.10.2]
- TYK2 (138440927): non-receptor tyrosine-protein kinase TYK2 [K11219; EC 2.7.10.2]
- STAT1 (138434050): signal transducer and activator of transcription 1 [K11220]
- STAT2 (138437509): signal transducer and activator of transcription 2 [K11221]
- 138447591: signal transducer and activator of transcription 5A [K11223]
- STAT5B (138447592): signal transducer and activator of transcription 5B [K11224]
- TNFAIP3 (138445356): tumor necrosis factor, alpha-induced protein 3 [K11859; EC 3.4.19.12]
- RIGI (138432702): ATP-dependent RNA helicase DDX58 [K12646; EC 5.6.2.6]
- IFIH1 (138432791): interferon-induced helicase C domain-containing protein 1 [K12647; EC 5.6.2.6]
- MAVS (138417558): mitochondrial antiviral-signaling protein [K12648]
- ADAR (138415239): double-stranded RNA-specific adenosine deaminase [K12968; EC 3.5.4.37]
- BAK1 (138425733): Bcl-2 homologous antagonist/killer [K14021]
- RACK1 (138441206): guanine nucleotide-binding protein subunit beta-2-like 1 protein [K14753]
- MX2 (138435942): interferon-induced GTP-binding protein Mx [K14754]
- MX1 (138435980): interferon-induced GTP-binding protein Mx [K14754]

The pathway described above: Measles - Ovis canadensis (bighorn sheep)
KEGG pathway ocan05162
Class: Human Diseases > Infectious disease: viral
